Glycine, serine, alanine, and threonine metabolism in Gordonia neofelifaecis NRRL B 59395
Subsystem of EMBL GEMs Gordonia neofelifaecis NRRL B 59395, a genome-scale metabolic model of Gordonia neofelifaecis NRRL B 59395. It holds 3 reactions and 2 genes.
The model file names no subsystems; reactions are grouped by the subsystem or pathway that their identifiers have in BiGG, VMH, KEGG or MetaCyc, so a group may be only a fragment of its pathway.

reaction | equation | compartment | EC | gene rule | PMID
HSDx | L-Homoserine + Nicotinamide adenine dinucleotide ⇌ L-Aspartate 4-semialdehyde + H+ + Nicotinamide adenine dinucleotide - reduced | cytosol | 1.1.1.3 | WP_009678067.1 | -
THRA2i: L-allo-Threonine Aldolase | L-Allo-threonine → Acetaldehyde + Glycine | cytosol | 4.1.2.5 | WP_009678076.1 | -
THRAi: Threonine aldolase | L-Threonine → Acetaldehyde + Glycine | cytosol | 4.1.2.5 | WP_009678076.1 | -